Pathway: Degradation of flavonoids - Enterococcus raffinosus
KEGG pathway eraf00946
Organism: Enterococcus raffinosus (Prokaryotes > Bacteria > Bacilli > Enterococcus)
Projected from a reference pathway through KEGG orthologs, so not all of it need apply to this organism.
Class: Metabolism > Biosynthesis of other secondary metabolites

[Reactions]
Daidzin => Daidzein. Daidzin + H2O <=> Daidzein + beta-D-Glucose (R13051, EC 3.2.1.21). Catalysed by beta-glucosidase: J9537_19435; beta-glucosidase: J9537_02565.
Genistin => Genistein. Genistin + H2O <=> Genistein + beta-D-Glucose (R13052, EC 3.2.1.21). Catalysed by beta-glucosidase: J9537_19435; beta-glucosidase: J9537_02565.
Puerarin => Daidzein. Puerarin <=> Daidzein + 1,5-Anhydro-D-erythro-hex-1-en-3-ulose (R13053). Catalysed by puerarin oxidase: J9537_16285.
Rutin => Isoquercitrin. Rutin + H2O <=> Isoquercitrin + beta-L-Rhamnose (R13063, EC 3.2.1.40). Catalysed by alpha-L-rhamnosidase: J9537_16325, J9537_18705.
Isoquercitrin => Quercetin. Isoquercitrin + H2O <=> Quercetin + beta-D-Glucose (R13065, EC 3.2.1.21). Catalysed by beta-glucosidase: J9537_19435; beta-glucosidase: J9537_02565.
Naringin => Naringenin 7-O-beta-D-glucoside. Naringin + H2O <=> Naringenin 7-O-beta-D-glucoside + beta-L-Rhamnose (R13064, EC 3.2.1.40). Catalysed by alpha-L-rhamnosidase: J9537_16325, J9537_18705.
Naringenin 7-O-beta-D-glucoside => Naringenin. Naringenin 7-O-beta-D-glucoside + H2O <=> Naringenin + beta-D-Glucose (R13081, EC 3.2.1.21). Catalysed by beta-glucosidase: J9537_19435; beta-glucosidase: J9537_02565.
